phytol salvage pathway

Organism: Oryza glaberrima
Source: OglaberrimaCyc enzyme list, placed on PMN pathways by enzyme name (computationally predicted pathway/genome database)

Reaction steps:
1. phytol + CTP => H+ + phytyl monophosphate + CDP (EC 2.7.1.182; RXN-7683)
   enzyme: phytol kinase, encoded by ORGLA04G0254000
2. phytyl monophosphate + a nucleoside triphosphate => phytyl diphosphate + a nucleoside diphosphate (EC 2.7.4; RXN-7763)
   no enzyme is linked to this step in the database

Genes (1): ORGLA04G0254000

Identifier: PWY-5107
Synonyms: phytyl-PP biosynthesis (from phytol); phytyl-diphosphate biosynthesis (from phytol)
Pathway class: Diterpenoid Biosynthesis
Linked pathways: phytyl diphosphate -> vitamin E biosynthesis (tocopherols) -> phylloquinol biosynthesis; phytol -> chlorophyll a degradation I
Evidence in the reference record: experimental
References: PMID 16306049, 16361393

Summary (from the reference record of this pathway):
General Information: During senescence chlorophyll is degraded by chlorophyllase. This results in the release of large amounts of chlorophyllide and phytol. Although the degradation pathway of chlorophyllide (see chlorophyll a degradation I) has been the subject of a number of studies, the fate of phytol is not so clear. It has been shown that chlorophyll degradation is linked to vitamin E biosynthesis (tocopherols) during senescence, prompting the hypothesis that phytol released from chlorophyll might be channeled into tocopherol synthesis via a salvage pathway. This view was further supported by the phenotype of the Arabidopsis phytol kinase mutant vte5-1. Blocking the first step of phytol salvage, the mutant seed tocopherol levels were reduced to 20% of the wild type[PMID 16361393]. Feeding experiments of Arabidopsis seedlings with radioactive phytol have indeed shown that, besides chlorophyll, free phytol is incorporated into tocopherol and a variety of undefined lipid esters [PMID 16306049]. Moreover, although it is unlikely that large amounts of phytol released from chlorophyll degradation be incorporated into phylloquinone, this compound was nevertheless identified as a product of phytol recycling along with the other lipid esters [PMID 16306049]. Enzymatic steps: Although both enzyme activities required for this pathway (phytol kinase and phytyl-P kinase activities) have been detected in plants, only the enzymes catalyzing the phytol kinase reaction has been isolated: a mutant involved in tocopherol biosynthesis in Arabidopsis (vte5-1) has been shown to be affected in phytyl-P formation. The gene affected by the mutation was subsequently shown to encode a protein with phytol kinase activity when heterologously expressed in E. coli[PMID 16361393].
